One subsystem of EMBL GEMs Sphingopyxis flava R11H, a genome-scale metabolic model of Sphingopyxis flava R11H: 11 reactions and 12 genes.
The model file names no subsystems; reactions are grouped by the subsystem or pathway that their identifiers have in BiGG, VMH, KEGG or MetaCyc, so a group may be only a fragment of its pathway.

- CoA + S Succinyldihydrolipoamide => Succinyl-CoA + Dihydrolipoamide in the cytosol. Oxoglutarate dehydrogenase (dihydrolipoamide S-succinyltransferase) (EC 2.3.1.61), encoded by WP_079639008.1 or WP_079640182.1.
- ATP + CoA + Succinate <=> ADP + Phosphate + Succinyl-CoA in the cytosol. Succinyl-CoA synthetase (ADP-forming) (EC 6.2.1.5), encoded by WP_079636982.1 and WP_079639007.1.
- Fumarate + H2O <=> L-Malate in the cytosol. Fumarase (EC 4.2.1.2), encoded by WP_079637022.1 or WP_079637506.1.
- L-Malate + NAD+ <=> H+ + NADH + Oxaloacetate in the cytosol. Malate dehydrogenase (EC 1.1.1.37), encoded by WP_079639006.1.
- Acetyl-CoA + H2O + Oxaloacetate => Citrate + CoA + H+ in the cytosol. Citrate synthase (EC 2.3.3.3), encoded by WP_079637908.1.
- Citrate <=> Isocitrate in the cytosol. Aconitase (EC 4.2.1.3), encoded by WP_079637466.1.
- Cis-Aconitate + H2O <=> Isocitrate in the cytosol. Aconitase (half-reaction B, Isocitrate hydro-lyase) (EC 4.2.1.3), encoded by WP_079637466.1.
- Isocitrate + NADP+ <=> 2-Oxoglutarate + CO2 + NADPH in the cytosol. Isocitrate dehydrogenase (NADP) (EC 1.1.1.42), encoded by WP_079639530.1.
- Citrate <=> Cis-Aconitate + H2O in the cytosol. Aconitase (half-reaction A, Citrate hydro-lyase) (EC 4.2.1.3), encoded by WP_079637466.1.
- Citrate => Acetate + Oxaloacetate in the cytosol. Citrate lyase (EC 4.1.3.6), encoded by WP_079637322.1.
- FADH2 + Fumarate => FAD + Succinate in the cytosol. Succinate dehydrogenase (EC 1.3.5.1), encoded by WP_079639933.1.

Genes: WP_079637466.1, WP_079639008.1, WP_079640182.1, WP_079637322.1, WP_079637908.1, WP_079637022.1, WP_079637506.1, WP_079639530.1, WP_079639006.1, WP_079639933.1, WP_079636982.1, WP_079639007.1

Subsystem: Citric Acid Cycle